Organism: Actinacidiphila oryziradicis. Proteins placed by automatic annotation (unreviewed entries).

Other members. Genes: lspA (FCI23_15355, A0A4U0SNL6)

Pathway: lipoprotein biosynthesis (signal peptide cleavage) (protein modification) in Actinacidiphila oryziradicis.
